A KEGG organism pathway
Organism: Candidatus Blochmannia vicinus (nom. nud.) (Prokaryotes > Bacteria > Enterobacteria > Blochmanniella)
The steps and any description are KEGG's general ones. This genome's genes are matched to them by orthology.

[Reactions]
  L-Aspartate => 4-Phospho-L-aspartate. ATP + L-Aspartate <=> ADP + 4-Phospho-L-aspartate (R00480, EC 2.7.2.4). Catalysed by bifunctional aspartokinase / homoserine dehydrogenase 1: thrA (M9408_02135).
  Sulfate => Adenylyl sulfate. ATP + Sulfate <=> Diphosphate + Adenylyl sulfate (R00529, EC 2.7.7.4). Catalysed by sulfate adenylyltransferase subunit 1: cysN (M9408_02405); sulfate adenylyltransferase subunit 2: cysD (M9408_02400).
  Pyruvate + L-Aspartate 4-semialdehyde => (2S,4S)-4-Hydroxy-2,3,4,5-tetrahydrodipicolinate. L-Aspartate 4-semialdehyde + Pyruvate <=> (2S,4S)-4-Hydroxy-2,3,4,5-tetrahydrodipicolinate + H2O (R10147, EC 4.3.3.7). Catalysed by 4-hydroxy-tetrahydrodipicolinate synthase: dapA (M9408_00945).
  (2S,4S)-4-Hydroxy-2,3,4,5-tetrahydrodipicolinate => 2,3,4,5-Tetrahydrodipicolinate. 2,3,4,5-Tetrahydrodipicolinate + NAD+ + H2O <=> (2S,4S)-4-Hydroxy-2,3,4,5-tetrahydrodipicolinate + NADH + H+ (R04198, EC 1.17.1.8). Catalysed by 4-hydroxy-tetrahydrodipicolinate reductase: dapB (M9408_02185).
  (2S,4S)-4-Hydroxy-2,3,4,5-tetrahydrodipicolinate => 2,3,4,5-Tetrahydrodipicolinate. 2,3,4,5-Tetrahydrodipicolinate + NADP+ + H2O <=> (2S,4S)-4-Hydroxy-2,3,4,5-tetrahydrodipicolinate + NADPH + H+ (R04199, EC 1.17.1.8). Catalysed by 4-hydroxy-tetrahydrodipicolinate reductase: dapB.

[Other genes on the map]
  asd (M9408_01240): aspartate-semialdehyde dehydrogenase [K00133; EC 1.2.1.11]

This pathway is Monobactam biosynthesis - Candidatus Blochmannia vicinus (nom. nud.).
KEGG pathway bvx00261
Class: Metabolism > Biosynthesis of other secondary metabolites
